G1/S Transition

Organism: Caenorhabditis elegans
Source: Reactome R-CEL-69206; GO: G1/S transition of mitotic cell cycle (GO:0000082)

Inferred computationally, by protein orthology, from the curated human pathway; names of forms and residue numbers follow that pathway's proteins.

Part of: Mitotic G1 phase and G1/S transition
Child pathways:
- Cyclin E associated events during G1/S transition
- E2F mediated regulation of DNA replication
- Activation of the pre-replicative complex

Members (sub-pathways included) (106): C25A8.5, C35E7.10, C55C3.4, C7IVS4, F22B3.8, F23C8.7, F26E4.5, F43B10.1, F52C6.3, F57B9.8, F59A3.8, K09B11.5, M176.9, R11E3.1, T06C10.3, T07F10.5, T12C9.7, T21G5.1, T24A6.1, T25B9.4, T25B9.5, W01B6.5, Y47G6A.5, Y52D5A.2, Y69E1A.3, Y71G12B.27, ZK622.1, akt-1, akt-2, cdc-25.1, cdc-25.2, cdc-25.3, cdc-25.4, cdc-6, cdk-2, cdk-4, cdk-7, cdt-1, cki-2, cul-1, cya-1, cyd-1, cye-1, cyh-1, div-1, frk-1, kin-14, kin-21, kin-26, kin-5, let-92, lin-35, mcm-10, mcm-2, mcm-3, mcm-4, mcm-5, mcm-6, mcm-7, mnat-1, nipi-4, orc-1, orc-2, orc-4, orc-5, paa-1, pas-1, pas-2, pas-3, pas-4, pas-5, pas-6, pbs-1, pbs-2, pbs-3, pbs-4, pbs-5, pbs-7, pole-1, pole-2, pole-3, pole-4, pri-1, pri-2, rpn-1, rpn-11, rpn-12, rpn-13, rpn-2, rpn-3, rpn-5, rpn-6.1, rpn-7, rpn-8, rpn-9, rpt-1, rpt-2, rpt-3, rpt-4, rpt-5, rpt-6, skpt-1, skr-1, spe-8, ubq-1, ubq-2